Protein neddylation in Ursus maritimus

Class: Protein modification. Proteins placed by automatic annotation (unreviewed entries).

Other members. Genes: UBA3 (A0A384D3N4), NAE1 (A0A8M1G141)
